Pathway: Purine metabolism - Candidatus Chromulinivorax destructor
KEGG pathway cdes00230
Organism: Candidatus Chromulinivorax destructor (Prokaryotes > Bacteria > Bacteria incertae sedis > Chromulinivorax)
Derived from the reference map by orthology, which does not show that the pathway is active here.
Only part of this genome's gene assignments is listed here.
Class: Metabolism > Nucleotide metabolism

[Reactions]
- ADP <=> ATP. ATP + NDP <=> ADP + Nucleoside triphosphate (R00331, EC 2.7.4.6). Catalysed by nucleoside-diphosphate kinase: C0J27_03240.
- GDP <=> GTP. ATP + GDP <=> ADP + GTP (R00330, EC 2.7.4.6). Catalysed by nucleoside-diphosphate kinase: C0J27_03240.
- dADP <=> dATP. ATP + dADP <=> ADP + dATP (R01137, EC 2.7.4.6). Catalysed by nucleoside-diphosphate kinase: C0J27_03240.
- ADP => P1,P4-Bis(5'-adenosyl)tetraphosphate. ADP + ATP <=> Orthophosphate + P1,P4-Bis(5'-adenosyl)tetraphosphate (R00126, EC 2.7.7.53). Catalysed by ATP adenylyltransferase: C0J27_03475.
- dGDP <=> dGTP. ATP + dGDP <=> ADP + dGTP (R01857, EC 2.7.4.6). Catalysed by nucleoside-diphosphate kinase: C0J27_03240.
- dZDP => dZTP. dZDP + ATP <=> dZTP + ADP (R12853, EC 2.7.4.6). Catalysed by nucleoside-diphosphate kinase: C0J27_03240.
- IDP <=> ITP. ATP + IDP <=> ADP + ITP (R00722, EC 2.7.4.6). Catalysed by nucleoside-diphosphate kinase: C0J27_03240.
- dIDP <=> dITP. ATP + dIDP <=> ADP + dITP (R03530, EC 2.7.4.6). Catalysed by nucleoside-diphosphate kinase: C0J27_03240.
- Adenylyl sulfate => P1,P4-Bis(5'-adenosyl)tetraphosphate. Adenylyl sulfate + ATP <=> Sulfate + P1,P4-Bis(5'-adenosyl)tetraphosphate (R01618, EC 2.7.7.53). Catalysed by ATP adenylyltransferase: C0J27_03475.
